Pathway: Amino sugar and nucleotide sugar metabolism - Candidatus Hoaglandella endobia
KEGG pathway hed00520
Organism: Candidatus Hoaglandella endobia (Prokaryotes > Bacteria > Enterobacteria > Hoaglandella)
The steps and any description are KEGG's general ones. This genome's genes are matched to them by orthology.
Class: Metabolism > Glycan biosynthesis and metabolism

## UDP-Glc biosynthesis, Glc => UDP-Glc (module M00549, partly present)
1. alpha-D-Glucose => alpha-D-Glucose 6-phosphate. Reaction R01786 or R02189. No gene is listed for this step.
2. alpha-D-Glucose 6-phosphate <=> D-Glucose 1-phosphate. D-Glucose 1-phosphate <=> alpha-D-Glucose 6-phosphate (R00959, EC 5.4.2.2). Catalysed by phosphoglucomutase: pgm (TPER_HE00547).
3. D-Glucose 1-phosphate <=> UDP-glucose. UTP + D-Glucose 1-phosphate <=> Diphosphate + UDP-glucose (R00289, EC 2.7.7.9). Catalysed by UTP--glucose-1-phosphate uridylyltransferase: galU (TPER_HE00046).

## Further reactions
- UDP-N-acetyl-alpha-D-glucosamine => UDP-N-acetyl-3-(1-carboxyvinyl)-D-glucosamine. Phosphoenolpyruvate + UDP-N-acetyl-alpha-D-glucosamine <=> UDP-N-acetyl-3-(1-carboxyvinyl)-D-glucosamine + Orthophosphate (R00660, EC 2.5.1.7). Catalysed by UDP-N-acetylglucosamine 1-carboxyvinyltransferase: murA (TPER_HE00078).
- UDP-N-acetyl-3-(1-carboxyvinyl)-D-glucosamine => UDP-N-acetylmuramate. UDP-N-acetylmuramate + NAD+ <=> UDP-N-acetyl-3-(1-carboxyvinyl)-D-glucosamine + NADH + H+ (R03191, EC 1.3.1.98). Catalysed by UDP-N-acetylmuramate dehydrogenase: murB (TPER_HE00331).
- UDP-N-acetyl-3-(1-carboxyvinyl)-D-glucosamine => UDP-N-acetylmuramate. UDP-N-acetylmuramate + NADP+ <=> UDP-N-acetyl-3-(1-carboxyvinyl)-D-glucosamine + NADPH + H+ (R03192, EC 1.3.1.98). Catalysed by UDP-N-acetylmuramate dehydrogenase: murB.
- alpha-D-Glucose 6-phosphate <=> beta-D-Fructose 6-phosphate (R02740, EC 5.3.1.9). Catalysed by glucose-6-phosphate isomerase: pgi (TPER_HE00559).
- alpha-D-Glucose 6-phosphate <=> D-Fructose 6-phosphate (R13199, EC 5.3.1.9). Catalysed by glucose-6-phosphate isomerase: pgi.
- D-Mannose => D-Mannose 6-phosphate. Protein N(pi)-phospho-L-histidine + D-Mannose <=> Protein histidine + D-Mannose 6-phosphate (R02630, EC 2.7.1.191). Catalysed by mannose PTS system EIIAB component: manX (TPER_HE00493); mannose PTS system EIIC component: manY (TPER_HE00494); mannose PTS system EIID component: manZ (TPER_HE00495).
